A KEGG organism pathway
Organism: Pseudomonas donghuensis (Prokaryotes > Bacteria > other Gammaproteobacteria > Pseudomonas)
The steps and any description are KEGG's general ones. This genome's genes are matched to them by orthology.

Reaction sequence 1
(1) 3-Phospho-D-glycerate => 3-Phosphonooxypyruvate. 3-Phospho-D-glycerate + NAD+ <=> 3-Phosphonooxypyruvate + NADH + H+ (R01513, EC 1.1.1.95). Catalysed by D-3-phosphoglycerate dehydrogenase / 2-oxoglutarate reductase: serA (BV82_2479).
(2) 3-Phosphonooxypyruvate => O-Phospho-L-serine. O-Phospho-L-serine + 2-Oxoglutarate <=> 3-Phosphonooxypyruvate + L-Glutamate (R04173, EC 2.6.1.52). Catalysed by phosphoserine aminotransferase: serC (BV82_4179).
(3) O-Phospho-L-serine => L-Serine. O-Phospho-L-serine + H2O <=> L-Serine + Orthophosphate (R00582, EC 3.1.3.3). Catalysed by phosphoserine phosphatase: serB (BV82_2757); phosphoserine / homoserine phosphotransferase: thrH (BV82_3817).

Reaction sequence 2 (genes listed for only part of it)
(1) Glycine => L-Serine. 5,10-Methylenetetrahydrofolate + Glycine + H2O <=> Tetrahydrofolate + L-Serine (R00945, EC 2.1.2.1). Catalysed by glycine hydroxymethyltransferase: BV82_0066, BV82_5201, BV82_1816.
(2) L-Serine => Hydroxypyruvate. Reaction R00588. No gene is listed for this step.
(3) Hydroxypyruvate => D-Glycerate. D-Glycerate + NAD+ <=> Hydroxypyruvate + NADH + H+ (R01388, EC 1.1.1.29). Catalysed by glycerate dehydrogenase: BV82_0143.
(4) D-Glycerate => 2-Phospho-D-glycerate. D-Glycerate + ATP <=> 2-Phospho-D-glycerate + ADP (R08572, EC 2.7.1.165). Catalysed by glycerate 2-kinase: BV82_0948.
(5) 2-Phospho-D-glycerate <=> Phosphoenolpyruvate. 2-Phospho-D-glycerate <=> Phosphoenolpyruvate + H2O (R00658, EC 4.2.1.11). Catalysed by enolase 1/2/3: eno (BV82_0550).
(6) Phosphoenolpyruvate => Oxaloacetate. Orthophosphate + Oxaloacetate <=> H2O + Phosphoenolpyruvate + CO2 (R00345, EC 4.1.1.31). Catalysed by phosphoenolpyruvate carboxylase: ppc (BV82_0500).
(7) Oxaloacetate => (S)-Malate. Reaction R00342. No gene is listed for this step.
(8) (S)-Malate => L-Malyl-CoA. Reaction R01256. No gene is listed for this step.
(9) L-Malyl-CoA => Glyoxylate. Reaction R00473. No gene is listed for this step.
(10) Glyoxylate => Glycine. Reaction R00588. No gene is listed for this step.

Reaction sequence 3 (genes listed for only part of it)
(1) Formaldehyde => Glycerone. Reaction R01440. No gene is listed for this step.
(2) Glycerone => Glycerone phosphate. Reaction R01011. No gene is listed for this step.
(3) Glycerone phosphate <=> D-Fructose 1,6-bisphosphate. D-Fructose 1,6-bisphosphate <=> Glycerone phosphate + D-Glyceraldehyde 3-phosphate (R01068, EC 4.1.2.13). Catalysed by fructose-bisphosphate aldolase, class II: fba (BV82_2707).
(4) D-Fructose 1,6-bisphosphate => D-Fructose 6-phosphate. D-Fructose 1,6-bisphosphate + H2O <=> D-Fructose 6-phosphate + Orthophosphate (R00762, EC 3.1.3.11). Catalysed by fructose-1,6-bisphosphatase I: BV82_2624.

Further reactions
* Acetyl phosphate <=> Acetyl-CoA. Acetyl-CoA + Orthophosphate <=> CoA + Acetyl phosphate (R00230, EC 2.3.1.8). Catalysed by phosphate acetyltransferase: pta (BV82_0161).
* Acetate <=> Acetyl-CoA. ATP + Acetate + CoA <=> AMP + Diphosphate + Acetyl-CoA (R00235, EC 6.2.1.1). Catalysed by acetyl-CoA synthetase: acs (BV82_0800), BV82_1123, acs (BV82_4838).
* L-Serine => 5,10-Methylenetetrahydromethanopterin. L-Serine + 5,6,7,8-Tetrahydromethanopterin <=> 5,10-Methylenetetrahydromethanopterin + Glycine + H2O (R09099, EC 2.1.2.1). Catalysed by glycine hydroxymethyltransferase: BV82_0066, BV82_5201, BV82_1816.
* 2-Phospho-D-glycerate <=> 3-Phospho-D-glycerate (R01518, EC 5.4.2.12). Catalysed by 2,3-bisphosphoglycerate-independent phosphoglycerate mutase: BV82_2610.
* Formate => CO2. Formate + NAD+ <=> H+ + CO2 + NADH (R00519, EC 1.17.1.9). Catalysed by formate dehydrogenase major subunit: fdnG (BV82_3650), fdnG (BV82_5016); formate dehydrogenase iron-sulfur subunit: fdxH (BV82_3651), fdxH (BV82_5015); formate dehydrogenase subunit gamma: BV82_3652, BV82_5014.
* Pyruvate => Phosphoenolpyruvate. ATP + Pyruvate + H2O <=> AMP + Phosphoenolpyruvate + Orthophosphate (R00199, EC 2.7.9.2). Catalysed by pyruvate, water dikinase: ppsA (BV82_3971).
* Formaldehyde => Formate. Formaldehyde + NAD+ + H2O <=> Formate + NADH + H+ (R00604, EC 1.2.1.46). Catalysed by glutathione-independent formaldehyde dehydrogenase: fdhA (BV82_1822).
* S-(Hydroxymethyl)glutathione => S-Formylglutathione. S-(Hydroxymethyl)glutathione + NAD+ <=> S-Formylglutathione + NADH + H+ (R06983, EC 1.1.1.284). Catalysed by S-(hydroxymethyl)glutathione dehydrogenase / alcohol dehydrogenase: BV82_0554.
* S-Formylglutathione => Formate. S-Formylglutathione + H2O <=> Formate + Glutathione (R00527, EC 3.1.2.12). Catalysed by S-formylglutathione hydrolase: fghA (BV82_0555).

Name of this pathway: Methane metabolism - Pseudomonas donghuensis
KEGG pathway pdw00680
Class: Metabolism > Energy metabolism

Modules complete in this genome
* Serine biosynthesis, glycerate-3P => serine (M00020)
